Organism: Capsella grandiflora
Source: PlantRegMap
Method: promoter scan with the factor's binding motif, no further support

Genes with the motif in their promoter (538):
Cagra.1085s0011, Cagra.17208s0001, Cagra.9781s0006, Cagra.8966s0001, Cagra.3631s0010, Cagra.6307s0007, Cagra.1508s0011, Cagra.15970s0001, Cagra.5058s0006, Cagra.0495s0006, Cagra.1177s0001, Cagra.3262s0026, Cagra.9785s0006, Cagra.2468s0008, Cagra.0799s0029, Cagra.8287s0011, Cagra.17452s0001, Cagra.6594s0014, Cagra.23824s0001, Cagra.8005s0006, Cagra.0306s0004, Cagra.17828s0001, Cagra.21829s0001, Cagra.0917s0068, Cagra.0612s0075,
Cagra.0430s0048, Cagra.0202s0062, Cagra.1961s0080, Cagra.2374s0064, Cagra.0716s0002, Cagra.2767s0014, Cagra.2197s0027, Cagra.0007s0005, Cagra.1317s0070, Cagra.1968s0117, Cagra.3356s0059, Cagra.0316s0042, Cagra.3126s0011, Cagra.1561s0060, Cagra.3802s0010, Cagra.3641s0018, Cagra.0043s0019, Cagra.1562s0021, Cagra.3782s0011, Cagra.1742s0012, Cagra.2767s0002, Cagra.4643s0002, Cagra.3025s0010, Cagra.0666s0002, Cagra.1681s0016,
Cagra.0706s0002, Cagra.2969s0011, Cagra.1062s0056, Cagra.1361s0045, Cagra.9128s0004, Cagra.0196s0004, Cagra.0342s0033, Cagra.1365s0004, Cagra.5059s0005, Cagra.1225s0128, Cagra.1504s0057, Cagra.2625s0005, Cagra.2968s0003, Cagra.1543s0001, Cagra.16629s0001, Cagra.0551s0019, Cagra.4273s0010, Cagra.4348s0017, Cagra.4006s0015, Cagra.1475s0005, Cagra.2460s0015, Cagra.3182s0002, Cagra.0007s0046, Cagra.0159s0001, Cagra.14421s0002,
Cagra.5393s0002, Cagra.0736s0029, Cagra.9729s0002, Cagra.0244s0002, Cagra.1305s0032, Cagra.2784s0004, Cagra.3325s0008, Cagra.2460s0009, Cagra.0535s0007, Cagra.0551s0028, Cagra.0316s0043, Cagra.2104s0015, Cagra.1671s0045, Cagra.1968s0069, Cagra.4348s0004, Cagra.0568s0029, Cagra.0926s0022, Cagra.0147s0005, Cagra.0173s0010, Cagra.4006s0009, Cagra.0239s0038, Cagra.15036s0034, Cagra.4497s0016, Cagra.4318s0002, Cagra.4395s0143,
Cagra.2178s0009, Cagra.4082s0030, Cagra.3125s0005, Cagra.0568s0165, Cagra.1194s0025, Cagra.3527s0012, Cagra.1365s0031, Cagra.13360s0003, Cagra.1725s0087, Cagra.0568s0219, Cagra.1150s0036, Cagra.3517s0040, Cagra.3392s0020, Cagra.26960s0001, Cagra.0277s0033, Cagra.2236s0046, Cagra.9217s0014, Cagra.8164s0008, Cagra.0578s0001, Cagra.4482s0001, Cagra.0483s0029, Cagra.11302s0002, Cagra.1561s0053, Cagra.1968s0086, Cagra.6254s0045,
Cagra.7352s0007, Cagra.9128s0005, Cagra.2175s0038, Cagra.2776s0005, Cagra.2848s0065, Cagra.3427s0006, Cagra.0495s0042, Cagra.7308s0003, Cagra.3527s0051, Cagra.0998s0010, Cagra.5414s0026, Cagra.2453s0016, Cagra.0686s0020, Cagra.0568s0028, Cagra.0605s0104, Cagra.0114s0077, Cagra.1361s0024, Cagra.3356s0023, Cagra.5647s0032, Cagra.4031s0023, Cagra.11603s0001, Cagra.16119s0001, Cagra.1725s0099, Cagra.14711s0001, Cagra.1264s0013,
Cagra.0531s0007, Cagra.1504s0049, Cagra.2420s0009, Cagra.5862s0023, Cagra.1968s0100, Cagra.1427s0009, Cagra.0926s0067, Cagra.3134s0004, Cagra.7974s0008, Cagra.2625s0023, Cagra.1725s0009, Cagra.1433s0010, Cagra.1305s0018, Cagra.3262s0012, Cagra.3528s0009, Cagra.26559s0001, Cagra.3807s0057, Cagra.0096s0078, Cagra.6169s0002, Cagra.7985s0001, Cagra.6321s0006, Cagra.2240s0016, Cagra.2776s0006, Cagra.0551s0065, Cagra.0706s0005,
Cagra.0495s0003, Cagra.2235s0036, Cagra.4961s0003, Cagra.0084s0065, Cagra.8306s0001, Cagra.17082s0001, Cagra.8436s0002, Cagra.7094s0024, Cagra.5414s0021, Cagra.1626s0034, Cagra.3652s0002, Cagra.0056s0008, Cagra.1508s0052, Cagra.0569s0025, Cagra.0684s0028, Cagra.8418s0002, Cagra.11075s0001, Cagra.2117s0048, Cagra.2969s0009, Cagra.0454s0009, Cagra.0906s0006, Cagra.3545s0010, Cagra.1642s0048, Cagra.18315s0005, Cagra.0569s0011,
Cagra.4440s0012, Cagra.3517s0039, Cagra.12607s0001, Cagra.6254s0042, Cagra.0753s0005, Cagra.4031s0058, Cagra.0578s0074, Cagra.10413s0002, Cagra.9757s0004, Cagra.12328s0001, Cagra.2179s0030, Cagra.2675s0009, Cagra.4396s0017, Cagra.0542s0009, Cagra.1967s0001, Cagra.13370s0001, Cagra.0202s0033, Cagra.0096s0019, Cagra.13153s0001, Cagra.0301s0011, Cagra.0410s0006, Cagra.1195s0017, Cagra.2117s0059, Cagra.1914s0024, Cagra.4939s0001,
Cagra.21181s0002, Cagra.1261s0006, Cagra.0096s0010, Cagra.2350s0012, Cagra.1671s0005, Cagra.0629s0014, Cagra.0917s0021, Cagra.0860s0013, Cagra.1595s0012, Cagra.1393s0001, Cagra.3744s0012, Cagra.2542s0001, Cagra.1582s0004, Cagra.0334s0019, Cagra.1427s0008, Cagra.3166s0014, Cagra.22481s0001, Cagra.3501s0110, Cagra.0007s0008, Cagra.1968s0116, Cagra.0925s0010, Cagra.2178s0008, Cagra.17854s0001, Cagra.1013s0069, Cagra.5647s0059,
Cagra.1372s0012, Cagra.0534s0024, Cagra.0026s0018, Cagra.14026s0002, Cagra.9217s0029, Cagra.3501s0094, Cagra.6845s0029, Cagra.29035s0001, Cagra.1917s0006, Cagra.12914s0001, Cagra.0216s0032, Cagra.3517s0042, Cagra.1194s0024, Cagra.3364s0005, Cagra.7524s0003, Cagra.4395s0072, Cagra.3395s0006, Cagra.4909s0005, Cagra.5994s0001, Cagra.0645s0018, Cagra.4395s0204, Cagra.2764s0003, Cagra.3055s0005, Cagra.1508s0098, Cagra.5346s0002,
Cagra.4006s0037, Cagra.1696s0029, Cagra.6777s0004, Cagra.1671s0106, Cagra.8929s0001, Cagra.1336s0007, Cagra.5414s0041, Cagra.4923s0006, Cagra.1517s0020, Cagra.1393s0003, Cagra.5017s0006, Cagra.3501s0111, Cagra.0808s0017, Cagra.14571s0005, Cagra.0096s0079, Cagra.15018s0002, Cagra.0878s0004, Cagra.0566s0017, Cagra.2516s0028, Cagra.0158s0001, Cagra.3373s0005, Cagra.1261s0028, Cagra.1317s0077, Cagra.0239s0039, Cagra.3954s0015,
Cagra.0391s0001, Cagra.1393s0002, Cagra.0612s0087, Cagra.3217s0018, Cagra.3807s0058, Cagra.3356s0060, Cagra.4138s0002, Cagra.0084s0074, Cagra.0952s0001, Cagra.4431s0001, Cagra.1225s0016, Cagra.9801s0014, Cagra.2007s0057, Cagra.0007s0018, Cagra.8248s0008, Cagra.4395s0134, Cagra.10496s0001, Cagra.5954s0020, Cagra.3790s0002, Cagra.1365s0123, Cagra.0805s0005, Cagra.2098s0002, Cagra.2231s0020, Cagra.6066s0005, Cagra.17709s0001,
Cagra.9162s0001, Cagra.4497s0002, Cagra.1917s0009, Cagra.1961s0058, Cagra.3166s0013, Cagra.0202s0008, Cagra.0635s0005, Cagra.2460s0010, Cagra.0562s0016, Cagra.2104s0001, Cagra.3392s0019, Cagra.0147s0037, Cagra.1264s0007, Cagra.11905s0001, Cagra.0551s0060, Cagra.0239s0020, Cagra.1968s0126, Cagra.11315s0003, Cagra.0736s0035, Cagra.1655s0004, Cagra.1968s0101, Cagra.1043s0019, Cagra.0007s0006, Cagra.2495s0022, Cagra.6019s0006,
Cagra.3706s0014, Cagra.5497s0024, Cagra.0248s0094, Cagra.0645s0009, Cagra.0133s0117, Cagra.11903s0001, Cagra.1451s0003, Cagra.0301s0025, Cagra.0537s0001, Cagra.0686s0035, Cagra.1671s0061, Cagra.6677s0010, Cagra.2026s0012, Cagra.8005s0002, Cagra.4396s0032, Cagra.3501s0157, Cagra.2905s0001, Cagra.2145s0003, Cagra.19572s0004, Cagra.1268s0058, Cagra.1508s0080, Cagra.10269s0001, Cagra.2440s0002, Cagra.4739s0009, Cagra.0228s0042,
Cagra.1225s0115, Cagra.3821s0002, Cagra.0427s0002, Cagra.0450s0018, Cagra.10726s0016, Cagra.0876s0034, Cagra.3125s0002, Cagra.0736s0028, Cagra.3545s0008, Cagra.1301s0011, Cagra.2238s0082, Cagra.2515s0047, Cagra.5641s0023, Cagra.0834s0057, Cagra.3519s0002, Cagra.4290s0019, Cagra.1822s0002, Cagra.2611s0002, Cagra.5458s0001, Cagra.27441s0001, Cagra.2675s0013, Cagra.1148s0022, Cagra.1508s0051, Cagra.2969s0008, Cagra.0248s0035,
Cagra.3181s0019, Cagra.0380s0027, Cagra.3807s0052, Cagra.2346s0024, Cagra.0090s0014, Cagra.4714s0004, Cagra.0712s0011, Cagra.2438s0004, Cagra.0202s0061, Cagra.4153s0009, Cagra.0430s0049, Cagra.9380s0005, Cagra.24049s0004, Cagra.0268s0013, Cagra.1632s0017, Cagra.0922s0008, Cagra.1968s0140, Cagra.0084s0042, Cagra.5323s0008, Cagra.20132s0011, Cagra.0114s0056, Cagra.3132s0002, Cagra.2374s0047, Cagra.0380s0030, Cagra.0090s0026,
Cagra.2324s0003, Cagra.0255s0012, Cagra.1671s0032, Cagra.1264s0005, Cagra.0666s0025, Cagra.1752s0001, Cagra.0114s0062, Cagra.15036s0033, Cagra.5650s0013, Cagra.6891s0003, Cagra.1718s0018, Cagra.5641s0024, Cagra.2515s0054, Cagra.1361s0054, Cagra.2622s0008, Cagra.12215s0004, Cagra.0549s0001, Cagra.6777s0011, Cagra.1225s0107, Cagra.0338s0025, Cagra.0094s0031, Cagra.2129s0007, Cagra.4396s0073, Cagra.2515s0002, Cagra.28728s0001,
Cagra.6943s0033, Cagra.1364s0008, Cagra.1194s0065, Cagra.1004s0002, Cagra.12576s0003, Cagra.8996s0010, Cagra.9730s0001, Cagra.1629s0045, Cagra.2692s0031, Cagra.0690s0055, Cagra.5235s0001, Cagra.0925s0016, Cagra.2129s0008, Cagra.1850s0018, Cagra.1261s0011, Cagra.0698s0001, Cagra.0926s0071, Cagra.2007s0024, Cagra.0277s0029, Cagra.0483s0083, Cagra.4909s0003, Cagra.0255s0016, Cagra.1671s0021, Cagra.2192s0014, Cagra.2481s0020,
Cagra.2324s0002, Cagra.4440s0005, Cagra.3517s0012, Cagra.0448s0011, Cagra.1361s0053, Cagra.0255s0013, Cagra.2733s0002, Cagra.0736s0023, Cagra.10629s0001, Cagra.3271s0001, Cagra.13237s0001, Cagra.3501s0132, Cagra.0821s0005, Cagra.7234s0006, Cagra.9228s0002, Cagra.0578s0077, Cagra.6849s0003, Cagra.0993s0090, Cagra.6263s0010, Cagra.1554s0002, Cagra.2519s0015, Cagra.10922s0001, Cagra.6254s0046, Cagra.1225s0104, Cagra.1022s0002,
Cagra.2968s0002, Cagra.1300s0009, Cagra.24049s0003, Cagra.0239s0070, Cagra.0666s0026, Cagra.12206s0001, Cagra.0133s0127, Cagra.27189s0001, Cagra.1671s0243, Cagra.4849s0020, Cagra.4348s0005, Cagra.0134s0002, Cagra.19572s0003, Cagra.4190s0011, Cagra.0133s0065, Cagra.6333s0010, Cagra.1225s0078, Cagra.14982s0004, Cagra.2117s0038, Cagra.1714s0014, Cagra.2460s0040, Cagra.0402s0083, Cagra.1536s0010, Cagra.28253s0001, Cagra.1225s0102,
Cagra.2460s0019, Cagra.1725s0030, Cagra.0757s0003, Cagra.1125s0012, Cagra.2438s0024, Cagra.0716s0008, Cagra.0876s0040, Cagra.4396s0044, Cagra.0084s0083, Cagra.0596s0004, Cagra.0612s0102, Cagra.8477s0014, Cagra.1981s0005

Regulon: Cagra.3206s0001 targets
